EMBL GEMs Vibrio anguillarum 775: Amino acids and related molecules
Organism: Vibrio anguillarum 775
4 reactions and 1 gene.
The model file names no subsystems; reactions are grouped by the subsystem or pathway that their identifiers have in BiGG, VMH, KEGG or MetaCyc, so a group may be only a fragment of its pathway.

1. L methionine R oxide reductase  trdrd (METSR_R1)
   Reduced thioredoxin + L methionine R oxide → H2O + L-Methionine + Oxidized thioredoxin  (cytosol)
   Genes: WP_013867837.1

2. L methionine R oxide  H2O2 (METSR_R2)
   Hydrogen peroxide + L-Methionine → H2O + L methionine R oxide  (cytosol)
   Genes: WP_013867837.1

3. L methionine S oxide reductase  H2O2 (METSR_S2)
   Hydrogen peroxide + L-Methionine → H2O + L Methionine S oxide  (cytosol)
   Genes: WP_013867837.1

4. L methionine S oxide reductase  trdrd (METSR_S1), EC 1.8.4.13, 1.8.4.14
   Reduced thioredoxin + L Methionine S oxide → H2O + L-Methionine + Oxidized thioredoxin  (cytosol)
   Genes: WP_013867837.1